Pathway: Polyketide sugar unit biosynthesis - Pseudomonas tritici
KEGG pathway ptrt00523
Organism: Pseudomonas tritici (Prokaryotes > Bacteria > other Gammaproteobacteria > Pseudomonas)
The steps and any description are KEGG's general ones. This genome's genes are matched to them by orthology.
Class: Metabolism > Metabolism of terpenoids and polyketides

dTDP-L-Rha biosynthesis, Glc-1P => dTDP-L-Rha (module M00793, complete in this genome):
(1) D-Glucose 1-phosphate => dTDP-glucose. dTTP + D-Glucose 1-phosphate <=> Diphosphate + dTDP-glucose (R02328, EC 2.7.7.24). Catalysed by glucose-1-phosphate thymidylyltransferase: rfbA (HU722_0002380).
(2) dTDP-glucose => dTDP-4-oxo-6-deoxy-D-glucose. dTDP-glucose <=> dTDP-4-oxo-6-deoxy-D-glucose + H2O (R06513, EC 4.2.1.46). Catalysed by dTDP-glucose 4,6-dehydratase: rfbB (HU722_0002385).
(3) dTDP-4-oxo-6-deoxy-D-glucose <=> dTDP-4-dehydro-beta-L-rhamnose (R06514, EC 5.1.3.13). Catalysed by dTDP-4-dehydrorhamnose 3,5-epimerase: rfbC (HU722_0002375).
(4) dTDP-4-dehydro-beta-L-rhamnose => dTDP-L-rhamnose. dTDP-L-rhamnose + NADP+ <=> dTDP-4-dehydro-beta-L-rhamnose + NADPH + H+ (R02777, EC 1.1.1.133). Catalysed by dTDP-4-dehydrorhamnose reductase: HU722_0026385, rfbD (HU722_0002370).

Modules complete in this genome:
dTDP-L-Rha biosynthesis, Glc-1P => dTDP-L-Rha (M00793)
